Glycine biosynthesis in Chlamydia serpentis

Class: Amino-acid biosynthesis. Proteins placed by automatic annotation (unreviewed entries).

Sub-pathway: glycine from L-serine
Step 1 of 1: glycine hydroxymethyltransferase (EC 2.1.2.1). Genes: glyA (C10C_0475, A0A2R8FB22)
  (6R)-5,10-methylene-5,6,7,8-tetrahydrofolate + glycine + H2O = (6S)-5,6,7,8-tetrahydrofolate + L-serine [RHEA:15481]
